Organism: Paraburkholderia antibiotica. Proteins placed by automatic annotation (unreviewed entries).

Sub-pathway: glycine from L-serine
Step 1 of 1: glycine hydroxymethyltransferase (EC 2.1.2.1). Genes: glyA (HHL14_07850, A0A7X9ZW24)
  (6R)-5,10-methylene-5,6,7,8-tetrahydrofolate + glycine + H2O = (6S)-5,6,7,8-tetrahydrofolate + L-serine [RHEA:15481]

Pathway: glycine biosynthesis (amino-acid biosynthesis) in Paraburkholderia antibiotica.
